cis-zeatin biosynthesis

Organism: Ananas comosus
Source: PineappleCyc enzyme list, placed on PMN pathways by enzyme name (computationally predicted pathway/genome database)

Reaction steps:
1. prenyl diphosphate + an adenosine37 in tRNA => N6-(3-methylbut-2-en-1-yl)-adenosine37 in tRNA + diphosphate (EC 2.5.1.75; RXN0-6274)
   enzyme: tRNA dimethylallyltransferase, encoded by Aco009257, Aco022263
2. N6-(3-methylbut-2-en-1-yl)-adenosine37 in tRNA + dioxygen + a reduced two electron carrier => cis-hydroxy-prenyl-tRNA + H2O + an oxidized electron carrier (RXN-4544)
   no enzyme is linked to this step in the database
3. cis-hydroxy-prenyl-tRNA => cis-zeatin riboside monophosphate (RXN-4545)
   no enzyme is linked to this step in the database
4. cis-zeatin riboside monophosphate + H2O => cis-zeatin riboside + phosphate (RXN-4542)
   no enzyme is linked to this step in the database
5. cis-zeatin riboside + H2O => D-ribofuranose + cis-zeatin (RXN-4541)
   no enzyme is linked to this step in the database

Genes (2): Aco009257, Aco022263

Identifier: PWY-2781
Synonyms: cis-cytokinins biosynthesis; tRNA-dependent cytokinin biosynthesis
Pathway class: Cytokinin Biosynthesis
Linked pathways: cis-zeatin -> cytokinin-O-glucosides biosynthesis; prenyl diphosphate -> mevalonate pathway I
Evidence in the reference record: experimental
References: PMID 14726522, 11999372

Summary (from the reference record of this pathway):
General Information: cytokinins have profound physiological roles in plants, e.g. promotion of cell division, release of lateral buds from apical dominance, and delay of senescence. The biological activity of cytokinins have long been studied. However, the uncertainty persists as to how different classes of cytokinins play different roles in plant development. The main form of cytokinin in plant cytoplasmic prenylated-tRNAs is cis-zeatin. Although cis-zeatins can sometimes be found in plants in the tRNA-free form [PMID 12228609], and even be the predominant form of cytokinins in the species Cicer arietinum [PMID 9701607], the physiological relevance of cis-hydroxylated cytokinins remains unclear. Indeed, in plants, it has been shown that cis-cytokinins have only low activity. The most biologically-relevant cytokinins have a trans-hydroxylated N6 side-chain. With the uncovered existence of a zeatin cis-trans isomerase [PMID 12231873] came the postulate that cis-type cytokinins could contribute to the synthesis of trans-type cytokinins. This possibility is however thought to be improbable [PMID 14726522]. In Arabidopsis thaliana the trans-type cytokinins are synthesized in plastids from DMAPP precursors originating from the plastidic methylerythritol (MEP) pathway (see trans-zeatin biosynthesis), conversely the cis-type cytokinins are synthesized through prenylation of tRNA molecules in the cytosol using DMAPP precursors originating from the cytosolic mevalonate (MVA) pathway. Key Notes on the Enzymes: so far only one enzyme has been characterized for the tRNA-dependent cytokinin biosynthesis in Arabidopsis. The tRNA isopentenyltransferase activity of the enzyme encoded by IPT2 was demonstrated by heterologous expression of the gene in yeast [PMID 11999372]. To date no enzyme able to catalyze the stereo-specific hydroxylation of the isoprene side chain has been found and it is not known whether this hydroxylation step occurs after pentenylation of the tRNA adenine using DMAPP as a substrate or whether an hydroxylated analogue of DMAPP could give cis-zeatin-tRNA directly [PMID 11999372].
